L-valine degradation in Aquamicrobium lusatiense

Class: Amino-acid degradation. Proteins placed by automatic annotation (unreviewed entries).

Member: 3-hydroxyisobutyrate dehydrogenase (EC 1.1.1.31). Genes: HNR59_002585 (A0A7W9S3L4)
  3-hydroxy-2-methylpropanoate + NAD(+) = 2-methyl-3-oxopropanoate + NADH + H(+) [RHEA:17681]
